Organism: Glycine soja
Source: PlantRegMap (part 2 of 2)
Method: promoter scan with the factor's binding motif, no further support

Genes with the motif in their promoter, continued:
glysoja_026190, glysoja_026229, glysoja_026290, glysoja_026304, glysoja_026318, glysoja_026455, glysoja_026477, glysoja_026509, glysoja_026514, glysoja_026516, glysoja_026524, glysoja_026529, glysoja_026589, glysoja_026597, glysoja_026603, glysoja_026614, glysoja_026622, glysoja_026634, glysoja_026674, glysoja_026687, glysoja_026690, glysoja_026776, glysoja_026789, glysoja_026794, glysoja_026803,
glysoja_026853, glysoja_026987, glysoja_027009, glysoja_027039, glysoja_027061, glysoja_027071, glysoja_027091, glysoja_027093, glysoja_027114, glysoja_027169, glysoja_027171, glysoja_027173, glysoja_027199, glysoja_027209, glysoja_027226, glysoja_027234, glysoja_027243, glysoja_027267, glysoja_027299, glysoja_027367, glysoja_027374, glysoja_027376, glysoja_027388, glysoja_027408, glysoja_027419,
glysoja_027420, glysoja_027431, glysoja_027448, glysoja_027463, glysoja_027467, glysoja_027475, glysoja_027476, glysoja_027477, glysoja_027478, glysoja_027481, glysoja_027483, glysoja_027510, glysoja_027637, glysoja_027703, glysoja_027708, glysoja_027726, glysoja_027756, glysoja_027782, glysoja_027788, glysoja_027794, glysoja_027805, glysoja_027915, glysoja_027940, glysoja_027950, glysoja_027987,
glysoja_028011, glysoja_028032, glysoja_028044, glysoja_028045, glysoja_028068, glysoja_028098, glysoja_028134, glysoja_028149, glysoja_028174, glysoja_028178, glysoja_028179, glysoja_028203, glysoja_028233, glysoja_028286, glysoja_028288, glysoja_028318, glysoja_028359, glysoja_028400, glysoja_028417, glysoja_028422, glysoja_028435, glysoja_028467, glysoja_028519, glysoja_028528, glysoja_028530,
glysoja_028541, glysoja_028548, glysoja_028562, glysoja_028580, glysoja_028586, glysoja_028594, glysoja_028605, glysoja_028631, glysoja_028663, glysoja_028693, glysoja_028728, glysoja_028757, glysoja_028770, glysoja_028774, glysoja_028797, glysoja_028825, glysoja_028832, glysoja_028886, glysoja_028894, glysoja_028936, glysoja_028965, glysoja_028971, glysoja_029026, glysoja_029052, glysoja_029079,
glysoja_029095, glysoja_029099, glysoja_029108, glysoja_029111, glysoja_029140, glysoja_029180, glysoja_029181, glysoja_029208, glysoja_029220, glysoja_029223, glysoja_029225, glysoja_029230, glysoja_029247, glysoja_029308, glysoja_029309, glysoja_029323, glysoja_029324, glysoja_029345, glysoja_029391, glysoja_029433, glysoja_029476, glysoja_029554, glysoja_029565, glysoja_029585, glysoja_029601,
glysoja_029638, glysoja_029646, glysoja_029651, glysoja_029653, glysoja_029656, glysoja_029696, glysoja_029789, glysoja_029796, glysoja_029799, glysoja_029810, glysoja_029870, glysoja_029982, glysoja_029990, glysoja_029992, glysoja_030010, glysoja_030040, glysoja_030051, glysoja_030073, glysoja_030097, glysoja_030102, glysoja_030162, glysoja_030199, glysoja_030226, glysoja_030272, glysoja_030274,
glysoja_030315, glysoja_030354, glysoja_030395, glysoja_030403, glysoja_030457, glysoja_030459, glysoja_030466, glysoja_030494, glysoja_030507, glysoja_030532, glysoja_030554, glysoja_030558, glysoja_030575, glysoja_030599, glysoja_030655, glysoja_030656, glysoja_030687, glysoja_030690, glysoja_030698, glysoja_030755, glysoja_030786, glysoja_030802, glysoja_030813, glysoja_030828, glysoja_030944,
glysoja_030945, glysoja_030953, glysoja_030954, glysoja_030966, glysoja_030986, glysoja_031048, glysoja_031068, glysoja_031089, glysoja_031092, glysoja_031100, glysoja_031101, glysoja_031136, glysoja_031139, glysoja_031163, glysoja_031172, glysoja_031173, glysoja_031194, glysoja_031195, glysoja_031205, glysoja_031214, glysoja_031223, glysoja_031241, glysoja_031243, glysoja_031292, glysoja_031330,
glysoja_031421, glysoja_031430, glysoja_031517, glysoja_031568, glysoja_031630, glysoja_031665, glysoja_031693, glysoja_031733, glysoja_031756, glysoja_031815, glysoja_031828, glysoja_031829, glysoja_031831, glysoja_031852, glysoja_031862, glysoja_031864, glysoja_031868, glysoja_031876, glysoja_031896, glysoja_031906, glysoja_031938, glysoja_031972, glysoja_032004, glysoja_032039, glysoja_032045,
glysoja_032048, glysoja_032072, glysoja_032093, glysoja_032129, glysoja_032152, glysoja_032154, glysoja_032175, glysoja_032229, glysoja_032245, glysoja_032256, glysoja_032258, glysoja_032345, glysoja_032355, glysoja_032356, glysoja_032358, glysoja_032396, glysoja_032405, glysoja_032432, glysoja_032433, glysoja_032446, glysoja_032463, glysoja_032495, glysoja_032510, glysoja_032541, glysoja_032586,
glysoja_032612, glysoja_032640, glysoja_032665, glysoja_032671, glysoja_032750, glysoja_032759, glysoja_032772, glysoja_032883, glysoja_032905, glysoja_032908, glysoja_032925, glysoja_032959, glysoja_032981, glysoja_032994, glysoja_033026, glysoja_033030, glysoja_033068, glysoja_033071, glysoja_033102, glysoja_033113, glysoja_033117, glysoja_033124, glysoja_033141, glysoja_033153, glysoja_033181,
glysoja_033192, glysoja_033211, glysoja_033213, glysoja_033216, glysoja_033276, glysoja_033292, glysoja_033294, glysoja_033344, glysoja_033362, glysoja_033366, glysoja_033389, glysoja_033470, glysoja_033472, glysoja_033475, glysoja_033500, glysoja_033511, glysoja_033576, glysoja_033583, glysoja_033594, glysoja_033655, glysoja_033683, glysoja_033695, glysoja_033743, glysoja_033753, glysoja_033760,
glysoja_033811, glysoja_033868, glysoja_033892, glysoja_033986, glysoja_033996, glysoja_033997, glysoja_034023, glysoja_034031, glysoja_034105, glysoja_034111, glysoja_034136, glysoja_034143, glysoja_034163, glysoja_034165, glysoja_034185, glysoja_034223, glysoja_034316, glysoja_034357, glysoja_034359, glysoja_034360, glysoja_034373, glysoja_034376, glysoja_034441, glysoja_034456, glysoja_034461,
glysoja_034466, glysoja_034469, glysoja_034500, glysoja_034554, glysoja_034609, glysoja_034626, glysoja_034628, glysoja_034679, glysoja_034689, glysoja_034696, glysoja_034713, glysoja_034754, glysoja_034758, glysoja_034968, glysoja_034971, glysoja_034979, glysoja_034980, glysoja_035004, glysoja_035012, glysoja_035025, glysoja_035077, glysoja_035093, glysoja_035137, glysoja_035138, glysoja_035203,
glysoja_035206, glysoja_035226, glysoja_035291, glysoja_035304, glysoja_035333, glysoja_035336, glysoja_035339, glysoja_035352, glysoja_035388, glysoja_035398, glysoja_035422, glysoja_035425, glysoja_035432, glysoja_035459, glysoja_035467, glysoja_035470, glysoja_035495, glysoja_035575, glysoja_035599, glysoja_035610, glysoja_035621, glysoja_035646, glysoja_035673, glysoja_035707, glysoja_035711,
glysoja_035724, glysoja_035786, glysoja_035789, glysoja_035815, glysoja_035817, glysoja_035910, glysoja_036064, glysoja_036081, glysoja_036088, glysoja_036174, glysoja_036180, glysoja_036209, glysoja_036228, glysoja_036229, glysoja_036233, glysoja_036243, glysoja_036251, glysoja_036268, glysoja_036289, glysoja_036293, glysoja_036328, glysoja_036338, glysoja_036356, glysoja_036370, glysoja_036397,
glysoja_036428, glysoja_036498, glysoja_036513, glysoja_036540, glysoja_036594, glysoja_036608, glysoja_036619, glysoja_036641, glysoja_036664, glysoja_036691, glysoja_036710, glysoja_036742, glysoja_036763, glysoja_036789, glysoja_036896, glysoja_036929, glysoja_036939, glysoja_036942, glysoja_036945, glysoja_036946, glysoja_036990, glysoja_037002, glysoja_037003, glysoja_037017, glysoja_037117,
glysoja_037188, glysoja_037229, glysoja_037237, glysoja_037295, glysoja_037299, glysoja_037302, glysoja_037322, glysoja_037325, glysoja_037384, glysoja_037414, glysoja_037419, glysoja_037443, glysoja_037453, glysoja_037496, glysoja_037624, glysoja_037634, glysoja_037657, glysoja_037670, glysoja_037680, glysoja_037692, glysoja_037696, glysoja_037700, glysoja_037731, glysoja_037755, glysoja_037777,
glysoja_037790, glysoja_037794, glysoja_037845, glysoja_037876, glysoja_038025, glysoja_038043, glysoja_038053, glysoja_038124, glysoja_038210, glysoja_038269, glysoja_038270, glysoja_038291, glysoja_038303, glysoja_038315, glysoja_038337, glysoja_038356, glysoja_038395, glysoja_038396, glysoja_038399, glysoja_038440, glysoja_038458, glysoja_038472, glysoja_038558, glysoja_038574, glysoja_038620,
glysoja_038621, glysoja_038704, glysoja_038719, glysoja_038751, glysoja_038764, glysoja_038771, glysoja_038794, glysoja_038795, glysoja_038808, glysoja_038821, glysoja_038824, glysoja_038876, glysoja_038878, glysoja_038900, glysoja_038944, glysoja_038958, glysoja_038972, glysoja_039074, glysoja_039092, glysoja_039165, glysoja_039211, glysoja_039213, glysoja_039217, glysoja_039241, glysoja_039243,
glysoja_039268, glysoja_039296, glysoja_039306, glysoja_039328, glysoja_039348, glysoja_039399, glysoja_039436, glysoja_039468, glysoja_039488, glysoja_039512, glysoja_039557, glysoja_039559, glysoja_039560, glysoja_039573, glysoja_039601, glysoja_039658, glysoja_039659, glysoja_039665, glysoja_039674, glysoja_039691, glysoja_039698, glysoja_039701, glysoja_039744, glysoja_039780, glysoja_039782,
glysoja_039787, glysoja_039791, glysoja_039798, glysoja_039853, glysoja_039875, glysoja_039913, glysoja_039946, glysoja_039953, glysoja_039999, glysoja_040006, glysoja_040014, glysoja_040115, glysoja_040123, glysoja_040125, glysoja_040169, glysoja_040173, glysoja_040253, glysoja_040265, glysoja_040283, glysoja_040331, glysoja_040367, glysoja_040375, glysoja_040377, glysoja_040387, glysoja_040413,
glysoja_040438, glysoja_040462, glysoja_040488, glysoja_040492, glysoja_040506, glysoja_040508, glysoja_040544, glysoja_040560, glysoja_040630, glysoja_040710, glysoja_040736, glysoja_040753, glysoja_040756, glysoja_040763, glysoja_040767, glysoja_040782, glysoja_040783, glysoja_040843, glysoja_040857, glysoja_040861, glysoja_040924, glysoja_040927, glysoja_040946, glysoja_040947, glysoja_040958,
glysoja_040963, glysoja_040986, glysoja_041011, glysoja_041068, glysoja_041084, glysoja_041123, glysoja_041133, glysoja_041151, glysoja_041199, glysoja_041239, glysoja_041253, glysoja_041312, glysoja_041317, glysoja_041318, glysoja_041328, glysoja_041365, glysoja_041400, glysoja_041401, glysoja_041460, glysoja_041468, glysoja_041525, glysoja_041528, glysoja_041570, glysoja_041602, glysoja_041652,
glysoja_041653, glysoja_041669, glysoja_041682, glysoja_041712, glysoja_041717, glysoja_041749, glysoja_041811, glysoja_041856, glysoja_041873, glysoja_041877, glysoja_041883, glysoja_041899, glysoja_041901, glysoja_041908, glysoja_041936, glysoja_041950, glysoja_041977, glysoja_041995, glysoja_042069, glysoja_042123, glysoja_042153, glysoja_042194, glysoja_042209, glysoja_042235, glysoja_042282,
glysoja_042284, glysoja_042315, glysoja_042334, glysoja_042351, glysoja_042355, glysoja_042389, glysoja_042408, glysoja_042427, glysoja_042466, glysoja_042470, glysoja_042474, glysoja_042489, glysoja_042511, glysoja_042512, glysoja_042580, glysoja_042666, glysoja_042668, glysoja_042689, glysoja_042777, glysoja_042815, glysoja_042856, glysoja_042889, glysoja_042922, glysoja_042978, glysoja_042989,
glysoja_043004, glysoja_043009, glysoja_043025, glysoja_043035, glysoja_043037, glysoja_043039, glysoja_043051, glysoja_043072, glysoja_043089, glysoja_043120, glysoja_043122, glysoja_043125, glysoja_043131, glysoja_043136, glysoja_043178, glysoja_043196, glysoja_043229, glysoja_043235, glysoja_043245, glysoja_043273, glysoja_043293, glysoja_043318, glysoja_043338, glysoja_043347, glysoja_043348,
glysoja_043409, glysoja_043426, glysoja_043440, glysoja_043519, glysoja_043536, glysoja_043603, glysoja_043652, glysoja_043659, glysoja_043664, glysoja_043713, glysoja_043720, glysoja_043723, glysoja_043733, glysoja_043777, glysoja_043816, glysoja_043864, glysoja_043894, glysoja_043910, glysoja_043975, glysoja_043991, glysoja_044018, glysoja_044054, glysoja_044073, glysoja_044098, glysoja_044130,
glysoja_044143, glysoja_044145, glysoja_044154, glysoja_044161, glysoja_044196, glysoja_044198, glysoja_044219, glysoja_044223, glysoja_044257, glysoja_044271, glysoja_044285, glysoja_044286, glysoja_044341, glysoja_044374, glysoja_044389, glysoja_044394, glysoja_044405, glysoja_044442, glysoja_044544, glysoja_044557, glysoja_044571, glysoja_044574, glysoja_044582, glysoja_044604, glysoja_044605,
glysoja_044607, glysoja_044640, glysoja_044658, glysoja_044669, glysoja_044677, glysoja_044717, glysoja_044745, glysoja_044772, glysoja_044862, glysoja_044878, glysoja_044918, glysoja_044932, glysoja_044945, glysoja_044955, glysoja_045053, glysoja_045060, glysoja_045075, glysoja_045088, glysoja_045156, glysoja_045197, glysoja_045212, glysoja_045257, glysoja_045259, glysoja_045282, glysoja_045337,
glysoja_045341, glysoja_045345, glysoja_045353, glysoja_045366, glysoja_045367, glysoja_045373, glysoja_045390, glysoja_045417, glysoja_045459, glysoja_045479, glysoja_045499, glysoja_045530, glysoja_045535, glysoja_045554, glysoja_045562, glysoja_045586, glysoja_045617, glysoja_045641, glysoja_045663, glysoja_045665, glysoja_045668, glysoja_045719, glysoja_045754, glysoja_045755, glysoja_045765,
glysoja_045809, glysoja_045870, glysoja_045906, glysoja_045918, glysoja_045923, glysoja_045924, glysoja_045927, glysoja_045977, glysoja_045979, glysoja_045994, glysoja_046016, glysoja_046032, glysoja_046043, glysoja_046063, glysoja_046075, glysoja_046084, glysoja_046100, glysoja_046101, glysoja_046132, glysoja_046151, glysoja_046165, glysoja_046185, glysoja_046190, glysoja_046249, glysoja_046298,
glysoja_046450, glysoja_046486, glysoja_046505, glysoja_046517, glysoja_046540, glysoja_046551, glysoja_046564, glysoja_046600, glysoja_046611, glysoja_046641, glysoja_046643, glysoja_046654, glysoja_046667, glysoja_046689, glysoja_046747, glysoja_046777, glysoja_046778, glysoja_046798, glysoja_046826, glysoja_046831, glysoja_046837, glysoja_046839, glysoja_046841, glysoja_046880, glysoja_046881,
glysoja_046883, glysoja_046915, glysoja_046948, glysoja_046956, glysoja_046984, glysoja_047010, glysoja_047040, glysoja_047077, glysoja_047093, glysoja_047094, glysoja_047103, glysoja_047106, glysoja_047135, glysoja_047137, glysoja_047235, glysoja_047246, glysoja_047271, glysoja_047282, glysoja_047314, glysoja_047329, glysoja_047351, glysoja_047357, glysoja_047378, glysoja_047383, glysoja_047398,
glysoja_047403, glysoja_047419, glysoja_047481, glysoja_047486, glysoja_047540, glysoja_047547, glysoja_047548, glysoja_047607, glysoja_047617, glysoja_047631, glysoja_047649, glysoja_047689, glysoja_047718, glysoja_047721, glysoja_047733, glysoja_047740, glysoja_047746, glysoja_047761, glysoja_047780, glysoja_047788, glysoja_047809, glysoja_047865, glysoja_048034, glysoja_048048, glysoja_048084,
glysoja_048089, glysoja_048144, glysoja_048169, glysoja_048183, glysoja_048200, glysoja_048237, glysoja_048243, glysoja_048248, glysoja_048295, glysoja_048299, glysoja_048334, glysoja_048354, glysoja_048361, glysoja_048393, glysoja_048401, glysoja_048403, glysoja_048411, glysoja_048484, glysoja_048493, glysoja_048552, glysoja_048633, glysoja_048634, glysoja_048654, glysoja_048688, glysoja_048713,
glysoja_048740, glysoja_048769, glysoja_048785, glysoja_048810, glysoja_048818, glysoja_048823, glysoja_048829, glysoja_048879, glysoja_048926, glysoja_048929, glysoja_048935, glysoja_048940, glysoja_048945, glysoja_048959, glysoja_048960, glysoja_048962, glysoja_048979, glysoja_048985, glysoja_049011, glysoja_049023, glysoja_049036, glysoja_049037, glysoja_049066, glysoja_049068, glysoja_049100,
glysoja_049142, glysoja_049197, glysoja_049220, glysoja_049283, glysoja_049341, glysoja_049395, glysoja_049423, glysoja_049434, glysoja_049541, glysoja_049563, glysoja_049568, glysoja_049600, glysoja_049649, glysoja_049704, glysoja_049727, glysoja_049774, glysoja_049782, glysoja_049809, glysoja_049856, glysoja_049865, glysoja_049878, glysoja_049883, glysoja_049889, glysoja_049954, glysoja_050002,
glysoja_050015, glysoja_050062, glysoja_050104, glysoja_050141, glysoja_050145, glysoja_050155, glysoja_050186, glysoja_050204, glysoja_050236, glysoja_050266, glysoja_050269, glysoja_050294, glysoja_050330, glysoja_050338, glysoja_050363, glysoja_050383

Regulon: glysoja_011177 targets
